L-threonine degradation via oxydo-reductase pathway in Fluviicola taffensis DSM 16823

Class: Amino-acid degradation. Proteins placed by automatic annotation (unreviewed entries).

Sub-pathway: glycine from L-threonine
Step 2 of 2: glycine C-acetyltransferase (EC 2.3.1.29). Genes: kbl (Fluta_1126, F2IAI6)
  glycine + acetyl-CoA = (2S)-2-amino-3-oxobutanoate + CoA [RHEA:20736]
